# Riboflavin metabolism - Tetrahymena thermophila
KEGG pathway tet00740
Organism: Tetrahymena thermophila (Eukaryotes > Protists > Alveolates > Ciliates)
Projected from a reference pathway through KEGG orthologs, so not all of it need apply to this organism.
Class: Metabolism > Metabolism of cofactors and vitamins

[Reactions]
* FMN => Riboflavin. FMN + H2O <=> Riboflavin + Orthophosphate (R00548, EC 3.1.3.2). Catalysed by lysosomal acid phosphatase: TTHERM_000056049, TTHERM_00046899, TTHERM_00056060, TTHERM_000930818, TTHERM_00284180, TTHERM_00344269, TTHERM_00649220, TTHERM_00930850, TTHERM_01193550.
* Dimethylallyl diphosphate => Dimethylallyl phosphate. Dimethylallyl diphosphate + H2O <=> Dimethylallyl phosphate + Orthophosphate (R12896, EC 3.6.1.-). Catalysed by ADP-ribose diphosphatase: TTHERM_00113100, TTHERM_00442120.
